Protein ubiquitination in Allacma fusca

Class: Protein modification. Proteins placed by automatic annotation (unreviewed entries).

Member: non-specific serine/threonine protein kinase (EC 2.7.11.1). Genes: AFUS01_LOCUS16308 (A0A8J2JVR0)
  L-seryl-[protein] + ATP = O-phospho-L-seryl-[protein] + ADP + H(+) [RHEA:17989]
  L-threonyl-[protein] + ATP = O-phospho-L-threonyl-[protein] + ADP + H(+) [RHEA:46608]
Member: non-specific serine/threonine protein kinase (EC 2.7.11.1). Genes: AFUS01_LOCUS32861 (A0A8J2PI49)
  L-threonyl-[protein] + ATP = O-phospho-L-threonyl-[protein] + ADP + H(+) [RHEA:46608]
  L-seryl-[protein] + ATP = O-phospho-L-seryl-[protein] + ADP + H(+) [RHEA:17989]
Other members. Genes: AFUS01_LOCUS6086 (A0A8J2J9W7), AFUS01_LOCUS3462 (A0A8J2JA15), AFUS01_LOCUS8035 (A0A8J2JFF4), AFUS01_LOCUS8033 (A0A8J2K2W8), AFUS01_LOCUS20434 (A0A8J2K462), AFUS01_LOCUS18592 (A0A8J2K605), AFUS01_LOCUS19022 (A0A8J2K6C5), AFUS01_LOCUS10565 (A0A8J2K6Y1), AFUS01_LOCUS22222 (A0A8J2K8Q6), AFUS01_LOCUS24361 (A0A8J2KIP9), AFUS01_LOCUS25991 (A0A8J2KKM8), AFUS01_LOCUS18526 (A0A8J2KPW9), AFUS01_LOCUS33839 (A0A8J2KY29), AFUS01_LOCUS37127 (A0A8J2L1D8), AFUS01_LOCUS34836 (A0A8J2L1K4), AFUS01_LOCUS40193 (A0A8J2L855), AFUS01_LOCUS29318 (A0A8J2LAB5), AFUS01_LOCUS43056 (A0A8J2LDU1), AFUS01_LOCUS31103 (A0A8J2LE14), AFUS01_LOCUS43309 (A0A8J2LEK0), AFUS01_LOCUS46816 (A0A8J2LL41), AFUS01_LOCUS47083 (A0A8J2LS06), AFUS01_LOCUS37786 (A0A8J2LTK2), AFUS01_LOCUS10299 (A0A8J2P0E4), AFUS01_LOCUS18317 (A0A8J2P3H4), AFUS01_LOCUS20280 (A0A8J2PC45), AFUS01_LOCUS32860 (A0A8J2PGL4)
